Phenylalanine metabolism in Lachnospiraceae nov ERR1022342
Subsystem of AGORA2 Lachnospiraceae nov ERR1022342, a genome-scale metabolic model of Lachnospiraceae nov ERR1022342, version 2.01. It holds 11 reactions and 14 genes.
Reactions are grouped by the subsystem they have in other AGORA2 strains.

1. 3-deoxy-D-arabino-heptulosonate 7-phosphate synthetase (DDPA), EC 4.1.2.15
   D-Erythrose 4-phosphate + H2O + Phosphoenolpyruvate -> 2-Dehydro-3-deoxy-D-arabino-heptonate 7-phosphate + phosphate  (cytoplasm)
   Genes: unknown genes and ERR1022342.contigs.RAST.CDS.2483

2. 3-dehydroquinate synthase (DHQS), EC 4.2.3.4
   2-Dehydro-3-deoxy-D-arabino-heptonate 7-phosphate -> 3-Dehydroquinate + phosphate  (cytoplasm)
   Genes: ERR1022342.contigs.RAST.CDS.3007

3. 3-dehydroquinate dehydratase, irreversible (DHQTi), EC 4.2.1.10
   3-Dehydroquinate -> 3-Dehydroshikimate + H2O  (cytoplasm)
   Genes: ERR1022342.contigs.RAST.CDS.2446

4. shikimate dehydrogenase (SHK3Dr), EC 1.1.1.25
   3-Dehydroshikimate + H+ + NADPH <-> NADP+ + Shikimate  (cytoplasm)
   Genes: ERR1022342.contigs.RAST.CDS.2444

5. shikimate kinase (SHKK), EC 2.7.1.71
   ATP + Shikimate -> ADP + H+ + Shikimate 5-phosphate  (cytoplasm)
   Genes: ERR1022342.contigs.RAST.CDS.1905 or ERR1022342.contigs.RAST.CDS.2445

6. 3-phosphoshikimate 1-carboxyvinyltransferase (PSCVT), EC 2.5.1.19
   Phosphoenolpyruvate + Shikimate 5-phosphate <-> 5-O-(1-Carboxyvinyl)-3-phosphoshikimate + phosphate  (cytoplasm)
   Genes: ERR1022342.contigs.RAST.CDS.2491

7. chorismate synthase (CHORS), EC 4.2.3.5
   5-O-(1-Carboxyvinyl)-3-phosphoshikimate -> chorismate + phosphate  (cytoplasm)
   Genes: ERR1022342.contigs.RAST.CDS.2895

8. 4-hydroxy-2-oxopentanoate aldolase (HOPNTAL), EC 4.1.3.39
   4-Hydroxy-2-oxopentanoate -> Acetaldehyde + Pyruvate  (cytoplasm)
   Genes: ERR1022342.contigs.RAST.CDS.1076

9. L-arogenate:2-oxoglutarate aminotransferase (LARGNAT), EC 2.6.1.57
   L-Arogenate + Oxaloacetate <-> L-aspartate + Prephenate  (cytoplasm)
   Genes: ERR1022342.contigs.RAST.CDS.915 or ERR1022342.contigs.RAST.CDS.507 or ERR1022342.contigs.RAST.CDS.1966

10. prephenate dehydratase (PPNDH), EC 4.2.1.51
   H+ + Prephenate -> CO2 + H2O + keto-phenylpyruvate  (cytoplasm)
   Genes: ERR1022342.contigs.RAST.CDS.1119

11. Phenylalanine Transaminase (PHETA1), EC 2.6.1.1, 2.6.1.42, 2.6.1.5, 2.6.1.57, 2.6.1.58, 2.6.1.9
   2-Oxoglutarate + L-phenylalanine <-> L-glutamate + keto-phenylpyruvate  (cytoplasm)
   Genes: ERR1022342.contigs.RAST.CDS.915 or ERR1022342.contigs.RAST.CDS.507 or ((ERR1022342.contigs.RAST.CDS.1966 or ERR1022342.contigs.RAST.CDS.1060) and ERR1022342.contigs.RAST.CDS.1966)

Genes: ERR1022342.contigs.RAST.CDS.2895, ERR1022342.contigs.RAST.CDS.2483, ERR1022342.contigs.RAST.CDS.3007, ERR1022342.contigs.RAST.CDS.2446, ERR1022342.contigs.RAST.CDS.1076, ERR1022342.contigs.RAST.CDS.915, ERR1022342.contigs.RAST.CDS.507, ERR1022342.contigs.RAST.CDS.1966, ERR1022342.contigs.RAST.CDS.1060, ERR1022342.contigs.RAST.CDS.1119, ERR1022342.contigs.RAST.CDS.2491, ERR1022342.contigs.RAST.CDS.2444, ERR1022342.contigs.RAST.CDS.1905, ERR1022342.contigs.RAST.CDS.2445